Purine nucleoside salvage in Salimicrobium halophilum

Class: Purine metabolism. Proteins placed by automatic annotation (unreviewed entries).

Member: purine-nucleoside phosphorylase (EC 2.4.2.1). Genes: SAMN04490247_0259 (A0A1G8PXU1)
  a purine 2'-deoxy-D-ribonucleoside + phosphate = a purine nucleobase + 2-deoxy-alpha-D-ribose 1-phosphate [RHEA:36431]
